# Protein biosynthesis > ribosome biogenesis > large ribosomal subunit (LSU) > LSU processome > pre-60S ribosomal subunit nuclear export > export factor (ARX1)

Organism: Salvia bowleyana
Source: MapMan bin assignment (PLAZA 5.0)

Genes assigned to this bin (2):
- SalBow4G0748
- SalBow5G1849

Identifier: 17.1.2.2.2.2
Parent bin: Protein biosynthesis > ribosome biogenesis > large ribosomal subunit (LSU) > LSU processome > pre-60S ribosomal subunit nuclear export
